Adenosylcobalamin biosynthesis in Jiulongibacter sediminis

Class: Cofactor biosynthesis. Proteins placed by automatic annotation (unreviewed entries).

Sub-pathway: adenosylcobalamin from cob(II)yrinate a,c-diamide
Step 2 of 7: corrinoid adenosyltransferase (EC 2.5.1.17). Genes: AFM12_08415 (A0A0P7BD67)
  2 cob(II)alamin + reduced [electron-transfer flavoprotein] + 2 ATP = 2 adenosylcob(III)alamin + 2 triphosphate + oxidized [electron-transfer flavoprotein] + 3 H(+) [RHEA:28671]
  2 cob(II)yrinate a,c diamide + reduced [electron-transfer flavoprotein] + 2 ATP = 2 adenosylcob(III)yrinate a,c-diamide + 2 triphosphate + oxidized [electron-transfer flavoprotein] + 3 H(+) [RHEA:11528]
